Pavir.9NG605000 targets (part 1 of 2)
Panicum virgatum, PlantRegMap

Genes with the motif in their promoter (2618):
Pavir.1KG538300, Pavir.J595400, Pavir.8NG315100, Pavir.8KG142900, Pavir.3KG177600, Pavir.6NG076800, Pavir.J329600, Pavir.9NG248500, Pavir.8NG256200, Pavir.6KG078000, Pavir.4NG147400, Pavir.4KG028200, Pavir.9KG463900, Pavir.9NG751300, Pavir.6NG144500, Pavir.2KG067500, Pavir.5NG333300, Pavir.8NG250600, Pavir.8KG226000, Pavir.7KG170400, Pavir.5KG130200, Pavir.8KG067800, Pavir.5KG396000, Pavir.1KG507400, Pavir.5KG327000,
Pavir.2NG213600, Pavir.4KG304300, Pavir.2KG033900, Pavir.3NG283000, Pavir.7NG278800, Pavir.5NG178700, Pavir.6KG235200, Pavir.1KG245000, Pavir.J547400, Pavir.4NG157600, Pavir.2KG222700, Pavir.1NG113700, Pavir.6KG094400, Pavir.3NG256200, Pavir.2NG367200, Pavir.1KG085500, Pavir.5KG253000, Pavir.8KG177700, Pavir.7NG205600, Pavir.9NG692200, Pavir.4NG323700, Pavir.2NG300000, Pavir.3KG265000, Pavir.2KG107700, Pavir.3KG373300,
Pavir.9NG149700, Pavir.3NG181800, Pavir.8KG132900, Pavir.4KG400900, Pavir.8NG049300, Pavir.5KG006200, Pavir.9KG091900, Pavir.3KG478200, Pavir.7KG383600, Pavir.5NG304800, Pavir.9KG013900, Pavir.4KG021500, Pavir.3NG137800, Pavir.1NG543800, Pavir.6NG000700, Pavir.4NG277100, Pavir.8KG252100, Pavir.3KG293600, Pavir.2KG095300, Pavir.5KG271100, Pavir.1NG463900, Pavir.J502700, Pavir.5KG546200, Pavir.7KG205400, Pavir.9NG595800,
Pavir.4KG359300, Pavir.5NG517000, Pavir.6KG224000, Pavir.3KG044600, Pavir.5NG347300, Pavir.6NG058000, Pavir.9NG318400, Pavir.4NG071600, Pavir.4NG120100, Pavir.7KG141600, Pavir.2KG484700, Pavir.J573100, Pavir.6KG239600, Pavir.5NG219700, Pavir.4NG274700, Pavir.3NG123200, Pavir.4KG376800, Pavir.2NG441000, Pavir.3NG228100, Pavir.5NG526900, Pavir.1NG101100, Pavir.7KG186000, Pavir.5KG166100, Pavir.9NG850900, Pavir.7KG411000,
Pavir.5KG239400, Pavir.4KG393600, Pavir.5NG516000, Pavir.2NG224200, Pavir.1KG397500, Pavir.3KG288400, Pavir.8NG097400, Pavir.5KG594500, Pavir.1KG557000, Pavir.7NG156300, Pavir.2NG600200, Pavir.1KG465900, Pavir.9NG356600, Pavir.6KG045800, Pavir.4KG088600, Pavir.2NG071100, Pavir.7NG345800, Pavir.1NG382800, Pavir.5NG262200, Pavir.J174900, Pavir.1NG534100, Pavir.6NG199600, Pavir.9NG020000, Pavir.7KG007800, Pavir.5NG437100,
Pavir.7NG085000, Pavir.1KG243600, Pavir.1KG550400, Pavir.2NG428800, Pavir.9KG210900, Pavir.5KG378300, Pavir.1NG291100, Pavir.1NG157500, Pavir.8NG104300, Pavir.6NG192200, Pavir.9NG851600, Pavir.2KG023100, Pavir.4KG013900, Pavir.4KG005300, Pavir.1NG066600, Pavir.5KG733400, Pavir.8KG185000, Pavir.4NG129400, Pavir.6NG358600, Pavir.4NG304600, Pavir.2NG647300, Pavir.3NG143000, Pavir.3NG295600, Pavir.J138000, Pavir.2KG100200,
Pavir.2KG522700, Pavir.8NG223400, Pavir.5NG030400, Pavir.7NG091400, Pavir.3KG447500, Pavir.4KG115800, Pavir.9NG231400, Pavir.9KG112600, Pavir.5KG562700, Pavir.8KG206100, Pavir.9NG162100, Pavir.3KG302600, Pavir.8NG033300, Pavir.2NG352300, Pavir.8KG037100, Pavir.2NG112400, Pavir.9NG715200, Pavir.1KG381700, Pavir.9NG855500, Pavir.8NG105500, Pavir.3KG533700, Pavir.5NG273700, Pavir.2KG453500, Pavir.7KG145100, Pavir.2NG230300,
Pavir.5KG315400, Pavir.9NG445800, Pavir.J006300, Pavir.9KG305500, Pavir.5NG128900, Pavir.9KG500400, Pavir.1NG051400, Pavir.5NG034900, Pavir.3NG237900, Pavir.5NG185400, Pavir.5NG130300, Pavir.1NG370300, Pavir.6NG234600, Pavir.8KG171900, Pavir.5KG124300, Pavir.2NG430500, Pavir.6NG065200, Pavir.J258100, Pavir.8KG360600, Pavir.5NG613900, Pavir.5KG147400, Pavir.5KG456100, Pavir.7NG110800, Pavir.2KG149700, Pavir.9NG775900,
Pavir.8KG393100, Pavir.J653600, Pavir.1NG275500, Pavir.6NG156800, Pavir.3NG157400, Pavir.3NG248200, Pavir.5NG131200, Pavir.2KG549900, Pavir.6NG014300, Pavir.2KG499000, Pavir.2NG184900, Pavir.5KG439900, Pavir.9NG590600, Pavir.8NG205300, Pavir.7NG391000, Pavir.9NG104100, Pavir.9KG223800, Pavir.9KG366300, Pavir.8KG277800, Pavir.6KG277800, Pavir.8NG170500, Pavir.J773700, Pavir.5NG455100, Pavir.4NG270200, Pavir.6NG342900,
Pavir.8NG138000, Pavir.3KG328900, Pavir.1NG165400, Pavir.9NG180400, Pavir.9KG420600, Pavir.6KG029800, Pavir.1NG524300, Pavir.J524100, Pavir.3NG279200, Pavir.6KG260600, Pavir.9NG046100, Pavir.1NG019400, Pavir.2KG401300, Pavir.6NG094600, Pavir.7NG312500, Pavir.9KG497400, Pavir.7NG334100, Pavir.2KG546100, Pavir.9KG111400, Pavir.7NG031800, Pavir.3KG290300, Pavir.5NG040000, Pavir.9KG118600, Pavir.6NG252100, Pavir.9NG842500,
Pavir.6NG138900, Pavir.5NG071500, Pavir.4KG318900, Pavir.4NG043400, Pavir.4KG297500, Pavir.5KG651600, Pavir.3KG180800, Pavir.9NG629600, Pavir.6NG332000, Pavir.5KG291200, Pavir.9NG839900, Pavir.3NG251000, Pavir.1NG280100, Pavir.2KG431300, Pavir.7KG272600, Pavir.6KG368800, Pavir.6KG087300, Pavir.3KG219500, Pavir.9NG088500, Pavir.4NG250400, Pavir.8KG383400, Pavir.9NG169100, Pavir.1NG230000, Pavir.2NG332700, Pavir.7KG195500,
Pavir.9KG317100, Pavir.1KG105000, Pavir.6KG224100, Pavir.1KG030000, Pavir.3KG501900, Pavir.3KG472900, Pavir.9NG187400, Pavir.9KG082900, Pavir.2NG039900, Pavir.9NG853000, Pavir.3NG230000, Pavir.7NG342100, Pavir.2KG306800, Pavir.8NG317900, Pavir.6NG348600, Pavir.5NG030000, Pavir.5KG488200, Pavir.5KG246800, Pavir.6NG120000, Pavir.2NG041900, Pavir.9NG051000, Pavir.2NG567200, Pavir.9NG360000, Pavir.5NG373700, Pavir.2KG208200,
Pavir.1NG095300, Pavir.3NG135300, Pavir.2NG363600, Pavir.5KG436700, Pavir.9NG189000, Pavir.9NG583100, Pavir.8KG150100, Pavir.7KG397600, Pavir.7NG001400, Pavir.8KG019900, Pavir.6NG176500, Pavir.8KG354500, Pavir.5KG739600, Pavir.4NG047400, Pavir.8NG323000, Pavir.7KG004600, Pavir.1NG264600, Pavir.7NG416900, Pavir.3KG280000, Pavir.5NG450300, Pavir.2KG070100, Pavir.7NG371700, Pavir.3KG121000, Pavir.7NG377400, Pavir.5KG138000,
Pavir.9KG645100, Pavir.1KG342700, Pavir.2NG599900, Pavir.9KG171600, Pavir.1NG217600, Pavir.4KG080500, Pavir.9NG386100, Pavir.2NG106000, Pavir.7KG418400, Pavir.1KG473400, Pavir.6KG038000, Pavir.6KG153300, Pavir.5NG357800, Pavir.5KG776700, Pavir.6KG114700, Pavir.4KG055500, Pavir.J081100, Pavir.3KG382100, Pavir.1NG256300, Pavir.9KG499300, Pavir.4NG180900, Pavir.9KG407800, Pavir.7KG314600, Pavir.1KG434800, Pavir.6KG182900,
Pavir.6NG139300, Pavir.8KG366800, Pavir.2NG097100, Pavir.3KG306400, Pavir.8KG223800, Pavir.3KG459000, Pavir.2NG584200, Pavir.4NG053900, Pavir.3KG572300, Pavir.7KG299500, Pavir.1KG339900, Pavir.8NG215300, Pavir.1KG541300, Pavir.9KG205500, Pavir.9KG122700, Pavir.5NG194400, Pavir.6KG002300, Pavir.J238000, Pavir.J561300, Pavir.6KG267500, Pavir.9KG170900, Pavir.5KG148600, Pavir.4NG111400, Pavir.5NG264900, Pavir.6NG251400,
Pavir.1NG344700, Pavir.5KG659300, Pavir.5NG640500, Pavir.9KG142400, Pavir.9NG362200, Pavir.3KG566300, Pavir.2KG224900, Pavir.2KG316600, Pavir.5NG281300, Pavir.3NG189000, Pavir.5NG078200, Pavir.J271100, Pavir.7NG018400, Pavir.9NG766300, Pavir.9NG012100, Pavir.5KG067900, Pavir.2NG310700, Pavir.7KG096400, Pavir.9NG249500, Pavir.1KG291100, Pavir.6KG031000, Pavir.9KG402200, Pavir.3KG484800, Pavir.7KG188600, Pavir.7NG219500,
Pavir.5NG417800, Pavir.3NG168800, Pavir.9KG041400, Pavir.9NG601400, Pavir.5NG018800, Pavir.8KG105700, Pavir.8NG054600, Pavir.5KG315100, Pavir.8NG350600, Pavir.8NG191700, Pavir.2NG343300, Pavir.6KG026100, Pavir.1NG255200, Pavir.1KG517400, Pavir.1KG476400, Pavir.5KG233900, Pavir.9NG157700, Pavir.7KG332100, Pavir.3KG159000, Pavir.6KG331800, Pavir.6NG326100, Pavir.5KG431400, Pavir.9NG469300, Pavir.5KG143600, Pavir.2NG512500,
Pavir.5KG595500, Pavir.9NG163400, Pavir.2NG116500, Pavir.J035600, Pavir.5KG044000, Pavir.8KG230700, Pavir.9NG178000, Pavir.9KG044200, Pavir.7KG224000, Pavir.7KG071900, Pavir.6NG295600, Pavir.7KG115300, Pavir.7KG167200, Pavir.9NG431500, Pavir.4NG291000, Pavir.1NG478800, Pavir.5NG491100, Pavir.1KG240400, Pavir.5NG530600, Pavir.3KG539900, Pavir.9NG222300, Pavir.9NG634000, Pavir.1KG462300, Pavir.5NG049200, Pavir.9NG698400,
Pavir.9NG223100, Pavir.1KG282800, Pavir.8NG112400, Pavir.8NG341600, Pavir.1KG329700, Pavir.4KG090600, Pavir.8NG122300, Pavir.9KG509700, Pavir.4KG111200, Pavir.9NG095400, Pavir.6KG102900, Pavir.9KG571600, Pavir.4NG098800, Pavir.4KG075200, Pavir.3KG270700, Pavir.J333300, Pavir.8NG019400, Pavir.9NG194200, Pavir.7NG267500, Pavir.1NG069700, Pavir.4KG194300, Pavir.9NG517400, Pavir.5KG530000, Pavir.1KG361000, Pavir.1NG460800,
Pavir.7NG118600, Pavir.8KG091400, Pavir.J731800, Pavir.9NG564900, Pavir.1NG053500, Pavir.J543300, Pavir.5KG207700, Pavir.9NG558600, Pavir.8KG327900, Pavir.J541900, Pavir.6NG021100, Pavir.5NG493100, Pavir.5KG260200, Pavir.6KG060200, Pavir.1KG420000, Pavir.J279600, Pavir.1KG331300, Pavir.J662900, Pavir.3KG399600, Pavir.8KG141100, Pavir.1NG435300, Pavir.7KG171400, Pavir.5KG062000, Pavir.7NG018500, Pavir.2KG015600,
Pavir.8KG194100, Pavir.9KG588600, Pavir.2KG211000, Pavir.6KG075600, Pavir.1KG293600, Pavir.5KG371700, Pavir.9NG161200, Pavir.2NG558100, Pavir.8NG068100, Pavir.1KG538600, Pavir.3KG565900, Pavir.6KG203200, Pavir.8KG206000, Pavir.5NG641700, Pavir.7KG019400, Pavir.7KG010900, Pavir.2KG318000, Pavir.2NG604700, Pavir.J702700, Pavir.7NG225800, Pavir.4KG132300, Pavir.8NG229500, Pavir.1NG390900, Pavir.6NG022900, Pavir.3KG058700,
Pavir.6KG399200, Pavir.3NG111300, Pavir.3KG419600, Pavir.5KG651700, Pavir.2NG258400, Pavir.4KG373800, Pavir.4NG317300, Pavir.7KG179500, Pavir.7KG428800, Pavir.7KG351300, Pavir.5NG256100, Pavir.6NG280900, Pavir.3KG083400, Pavir.5KG003100, Pavir.1NG168600, Pavir.9NG536100, Pavir.1NG098800, Pavir.3KG523100, Pavir.9NG715300, Pavir.1NG096700, Pavir.7KG159200, Pavir.1NG361700, Pavir.1NG034300, Pavir.5KG383500, Pavir.5NG144400,
Pavir.6KG084300, Pavir.1KG119300, Pavir.1KG364200, Pavir.4KG098300, Pavir.2KG267700, Pavir.8NG104400, Pavir.4KG236600, Pavir.3KG513100, Pavir.9KG307500, Pavir.2NG412800, Pavir.2NG449700, Pavir.1KG009600, Pavir.1KG375000, Pavir.9NG061300, Pavir.1KG104100, Pavir.3KG321500, Pavir.7KG120100, Pavir.8KG302500, Pavir.4KG083400, Pavir.3KG062900, Pavir.7KG255500, Pavir.2NG314300, Pavir.5NG199900, Pavir.8NG329900, Pavir.4NG006300,
Pavir.1KG336600, Pavir.1KG355300, Pavir.2NG358000, Pavir.1KG445400, Pavir.9KG478500, Pavir.4KG249300, Pavir.5KG473400, Pavir.7KG030600, Pavir.3NG026200, Pavir.4KG351000, Pavir.5NG098100, Pavir.8KG338400, Pavir.6KG397800, Pavir.5KG228600, Pavir.5NG192700, Pavir.5KG634000, Pavir.4NG062100, Pavir.4NG094100, Pavir.9KG465500, Pavir.9NG223400, Pavir.9KG169500, Pavir.4NG171100, Pavir.7KG196100, Pavir.9NG512500, Pavir.5NG225200,
Pavir.7NG032200, Pavir.5KG039200, Pavir.9KG231800, Pavir.3KG423000, Pavir.7KG066400, Pavir.5KG568700, Pavir.2KG438000, Pavir.1KG377400, Pavir.5NG429000, Pavir.9KG547800, Pavir.7KG250600, Pavir.5NG530400, Pavir.9NG397700, Pavir.4KG040500, Pavir.J672000, Pavir.1NG011200, Pavir.5NG026000, Pavir.6NG007600, Pavir.5NG091600, Pavir.9KG594300, Pavir.6NG301700, Pavir.8NG245900, Pavir.3KG040100, Pavir.7KG018400, Pavir.6KG397700,
Pavir.7NG319500, Pavir.3NG082600, Pavir.7NG418200, Pavir.4NG343900, Pavir.2KG506600, Pavir.9NG525300, Pavir.7NG430200, Pavir.9NG814400, Pavir.3KG267400, Pavir.5KG051900, Pavir.4NG175500, Pavir.7NG145900, Pavir.2NG369600, Pavir.8KG285700, Pavir.9KG528700, Pavir.3KG153300, Pavir.9NG693700, Pavir.9KG579600, Pavir.4NG167400, Pavir.6KG332700, Pavir.5KG065800, Pavir.1NG146300, Pavir.7KG143300, Pavir.3KG214300, Pavir.2KG519800,
Pavir.8KG378700, Pavir.9NG485300, Pavir.8KG317800, Pavir.9KG180000, Pavir.6KG393000, Pavir.3NG248100, Pavir.1NG141100, Pavir.1KG487600, Pavir.9NG104000, Pavir.J420600, Pavir.9NG037400, Pavir.2KG216600, Pavir.8KG041000, Pavir.8NG256600, Pavir.6NG125200, Pavir.5NG571300, Pavir.4KG334100, Pavir.5KG188400, Pavir.5NG410200, Pavir.2NG627900, Pavir.4KG083100, Pavir.4NG175900, Pavir.6NG285300, Pavir.9KG339800, Pavir.8NG010800,
Pavir.2KG400400, Pavir.4KG163500, Pavir.6KG352800, Pavir.9NG635500, Pavir.6KG016900, Pavir.1KG550300, Pavir.8KG212200, Pavir.J690200, Pavir.7KG276100, Pavir.6NG151800, Pavir.3KG280200, Pavir.8NG328000, Pavir.1NG271400, Pavir.4KG028500, Pavir.5KG024300, Pavir.2KG093200, Pavir.4NG321300, Pavir.2KG001200, Pavir.4NG150600, Pavir.1NG384000, Pavir.4NG067700, Pavir.8NG270100, Pavir.1KG209800, Pavir.1KG370600, Pavir.9NG790900,
Pavir.2NG606300, Pavir.9NG011900, Pavir.4NG090300, Pavir.1KG431800, Pavir.7KG328000, Pavir.J053400, Pavir.2NG376900, Pavir.9NG047000, Pavir.3KG350600, Pavir.5KG094200, Pavir.2KG462600, Pavir.3NG043800, Pavir.9NG047700, Pavir.6NG017400, Pavir.3KG178500, Pavir.7KG137600, Pavir.3KG159800, Pavir.8NG075400, Pavir.5NG535000, Pavir.9NG363200, Pavir.6NG289000, Pavir.1NG144700, Pavir.7KG296800, Pavir.2NG198600, Pavir.3KG370700,
Pavir.3KG335600, Pavir.3KG188200, Pavir.9KG000900, Pavir.6KG151000, Pavir.6KG179300, Pavir.4NG102400, Pavir.1KG271900, Pavir.J137400, Pavir.5KG703400, Pavir.4KG248800, Pavir.2NG373500, Pavir.4KG151700, Pavir.5NG159100, Pavir.5NG609700, Pavir.9KG015000, Pavir.1KG362600, Pavir.4NG185800, Pavir.7KG123700, Pavir.5KG395800, Pavir.3KG501500, Pavir.7NG067800, Pavir.9KG001800, Pavir.4NG073600, Pavir.3KG034200, Pavir.9NG062400,
Pavir.5KG155300, Pavir.9KG378500, Pavir.5KG376900, Pavir.9NG217800, Pavir.9NG226800, Pavir.9NG776100, Pavir.2KG525300, Pavir.1KG072300, Pavir.5KG006100, Pavir.9NG418500, Pavir.J335300, Pavir.3NG243600, Pavir.9KG475400, Pavir.5KG373500, Pavir.9NG715900, Pavir.9NG111000, Pavir.5KG244200, Pavir.9NG187700, Pavir.5KG075100, Pavir.8NG100200, Pavir.2KG440900, Pavir.2NG183100, Pavir.3NG270400, Pavir.8NG160000, Pavir.2NG422800,
Pavir.2KG095200, Pavir.2KG047400, Pavir.3KG268900, Pavir.9NG843500, Pavir.5KG011300, Pavir.4KG250300, Pavir.6KG265300, Pavir.5KG578200, Pavir.5KG755800, Pavir.7NG270800, Pavir.1KG198400, Pavir.4KG373500, Pavir.3NG164900, Pavir.9KG255000, Pavir.8NG313800, Pavir.J443200, Pavir.6NG277400, Pavir.J516800, Pavir.3NG305400, Pavir.J178000, Pavir.9NG659300, Pavir.5KG351100, Pavir.5KG401400, Pavir.4KG181700, Pavir.6KG097800,
Pavir.2KG134800, Pavir.5NG014700, Pavir.7NG203600, Pavir.J364400, Pavir.2NG184600, Pavir.5KG766100, Pavir.9NG671400, Pavir.2NG632000, Pavir.8NG078400, Pavir.7KG381000, Pavir.5KG635500, Pavir.4KG043900, Pavir.9KG620700, Pavir.3KG203700, Pavir.4NG130800, Pavir.2NG469300, Pavir.9NG293300, Pavir.9KG499900, Pavir.6NG366200, Pavir.5NG186300, Pavir.2NG213500, Pavir.8KG363700, Pavir.7NG402200, Pavir.7KG080700, Pavir.9NG402900,
Pavir.2KG192000, Pavir.2KG308800, Pavir.3NG040600, Pavir.9NG571600, Pavir.2KG393300, Pavir.1KG457300, Pavir.4NG254500, Pavir.5NG343300, Pavir.1NG128000, Pavir.1NG420400, Pavir.9KG309600, Pavir.2NG610200, Pavir.J726300, Pavir.4KG280400, Pavir.9NG184100, Pavir.3KG072600, Pavir.7NG381100, Pavir.9KG184800, Pavir.9NG508600, Pavir.7KG200700, Pavir.9NG605400, Pavir.4KG299700, Pavir.7NG361500, Pavir.3KG421800, Pavir.3KG408000,
Pavir.9NG336200, Pavir.5KG201800, Pavir.7KG389000, Pavir.6KG229400, Pavir.J166100, Pavir.6NG095700, Pavir.2KG586500, Pavir.9NG613500, Pavir.3NG207800, Pavir.2NG062000, Pavir.7NG381700, Pavir.8NG032400, Pavir.3NG026000, Pavir.7NG418100, Pavir.5KG079500, Pavir.8KG309200, Pavir.1KG007600, Pavir.3KG147700, Pavir.6KG185400, Pavir.8KG372800, Pavir.5KG135800, Pavir.3KG509600, Pavir.1KG393600, Pavir.1KG382100, Pavir.6KG251800,
Pavir.2NG525900, Pavir.5NG153300, Pavir.J573200, Pavir.9KG108500, Pavir.7NG237500, Pavir.5NG200700, Pavir.2NG150000, Pavir.7NG225200, Pavir.7NG174900, Pavir.7NG200800, Pavir.3KG447000, Pavir.9NG273400, Pavir.5NG170700, Pavir.4NG139700, Pavir.5NG285500, Pavir.2NG035700, Pavir.9NG101800, Pavir.3KG468200, Pavir.6NG273900, Pavir.9NG501000, Pavir.9KG163200, Pavir.6NG353500, Pavir.5KG354900, Pavir.9NG073700, Pavir.J102500,
Pavir.5KG553800, Pavir.8KG267500, Pavir.4KG375900, Pavir.9NG101700, Pavir.6KG345800, Pavir.7KG155200, Pavir.9NG701000, Pavir.8NG015500, Pavir.1KG481500, Pavir.3NG098600, Pavir.2NG080200, Pavir.9NG516700, Pavir.2NG016200, Pavir.8NG292500, Pavir.9NG739000, Pavir.5NG449500, Pavir.5KG261900, Pavir.J544500, Pavir.1KG272600, Pavir.2NG180100, Pavir.5KG359700, Pavir.8NG291100, Pavir.1KG236900, Pavir.J429000, Pavir.1KG307500,
Pavir.6KG168000, Pavir.5KG214500, Pavir.9KG273500, Pavir.1NG170800, Pavir.1KG302400, Pavir.6KG308200, Pavir.8NG025000, Pavir.3KG206500, Pavir.8KG357700, Pavir.J625000, Pavir.5NG553100, Pavir.7KG167600, Pavir.2NG241500, Pavir.5KG121400, Pavir.8KG024200, Pavir.2NG441400, Pavir.5KG499300, Pavir.8NG230300, Pavir.8NG316600, Pavir.6KG009900, Pavir.9NG097100, Pavir.1KG243900, Pavir.5KG342400, Pavir.7NG434700, Pavir.9NG556900,
Pavir.2NG507000, Pavir.9NG196800, Pavir.2NG321600, Pavir.9NG056700, Pavir.2NG316200, Pavir.1KG207000, Pavir.4NG125800, Pavir.7KG212100, Pavir.7NG051500, Pavir.7KG340800, Pavir.J485000, Pavir.4NG054900, Pavir.5NG106700, Pavir.4KG298000, Pavir.3KG275800, Pavir.6KG199200, Pavir.1KG502600, Pavir.J601700, Pavir.8KG030800, Pavir.2KG429100, Pavir.9NG743400, Pavir.4NG296900, Pavir.5KG775600, Pavir.8KG171200, Pavir.J721400,
Pavir.7KG268800, Pavir.1KG322200, Pavir.5NG485500, Pavir.5NG304100, Pavir.7KG245500, Pavir.2KG268300, Pavir.8NG026200, Pavir.8KG059600, Pavir.2NG022500, Pavir.J538200, Pavir.2KG263800, Pavir.8NG295500, Pavir.9NG301900, Pavir.9KG504800, Pavir.2KG377400, Pavir.8NG274900, Pavir.7NG031300, Pavir.J217100, Pavir.2KG330300, Pavir.6KG276300, Pavir.9NG205100, Pavir.7NG019100, Pavir.3KG512900, Pavir.8KG179700, Pavir.3NG018900,
Pavir.7NG232800, Pavir.J431100, Pavir.1NG030700, Pavir.3KG376800, Pavir.1NG501100, Pavir.3NG241700, Pavir.4KG363500, Pavir.2KG311300, Pavir.9KG477100, Pavir.9KG122300, Pavir.2NG609700, Pavir.8NG190900, Pavir.6NG170300, Pavir.8KG045400, Pavir.7KG400500, Pavir.9NG150200, Pavir.5NG580400, Pavir.2KG119500, Pavir.2KG430900, Pavir.1NG455300, Pavir.5NG127300, Pavir.9NG352200, Pavir.1NG332500, Pavir.9NG722000, Pavir.8NG232400,
Pavir.1KG238000, Pavir.1NG514800, Pavir.J608600, Pavir.3NG287900, Pavir.6KG029900, Pavir.J398300, Pavir.2KG052800, Pavir.4KG372100, Pavir.1KG382000, Pavir.9NG324600, Pavir.9KG090100, Pavir.7NG160000, Pavir.8KG026000, Pavir.2KG576600, Pavir.5KG457800, Pavir.6KG070400, Pavir.J287900, Pavir.9NG442100, Pavir.4NG080600, Pavir.7KG339500, Pavir.4NG221500, Pavir.9NG836700, Pavir.6NG316800, Pavir.7NG423900, Pavir.7KG133000,
Pavir.4NG095700, Pavir.4NG027200, Pavir.3NG318000, Pavir.2NG599500, Pavir.1KG420500, Pavir.9KG196100, Pavir.5NG117100, Pavir.5KG432400, Pavir.1NG347500, Pavir.5KG162300, Pavir.7KG285300, Pavir.2NG420700, Pavir.7NG087900, Pavir.2KG580300, Pavir.9NG250500, Pavir.8KG274200, Pavir.1NG220100, Pavir.5NG603100, Pavir.J358500, Pavir.6KG321800, Pavir.3NG038200, Pavir.1NG537400, Pavir.9KG023800, Pavir.8KG269200, Pavir.5NG419200,
Pavir.3NG129400, Pavir.6NG020300, Pavir.3KG247200, Pavir.J343200, Pavir.2KG101200, Pavir.9KG445400, Pavir.1NG390600, Pavir.9KG090300, Pavir.8KG239700, Pavir.4NG170300, Pavir.2KG179000, Pavir.9KG183700, Pavir.8NG205000, Pavir.8NG270200, Pavir.6KG195100, Pavir.5NG412900, Pavir.3KG088900, Pavir.4NG195000, Pavir.9KG396400, Pavir.9NG025400, Pavir.5KG507400, Pavir.9NG097900, Pavir.7KG305400, Pavir.8NG336400, Pavir.1KG254400,
Pavir.7KG062900, Pavir.2KG346100, Pavir.8KG125200, Pavir.7KG222000, Pavir.1KG468100, Pavir.9KG243300, Pavir.9KG423700, Pavir.1NG469500, Pavir.J745300, Pavir.1NG302900, Pavir.8KG115000, Pavir.7KG060600, Pavir.3KG110600, Pavir.7KG061600, Pavir.4NG124200, Pavir.8KG387000, Pavir.3KG252400, Pavir.9NG521900, Pavir.9NG549200, Pavir.4KG021600, Pavir.9NG578300, Pavir.J660100, Pavir.1NG019800, Pavir.9KG309700, Pavir.2KG436700,
Pavir.2KG101300, Pavir.5KG496800, Pavir.1NG530300, Pavir.6KG180600, Pavir.3NG166600, Pavir.4KG138000, Pavir.1NG396500, Pavir.7KG140800, Pavir.5KG780300, Pavir.J073800, Pavir.5KG141100, Pavir.7NG310900, Pavir.2NG445300, Pavir.5KG277900, Pavir.2NG262200, Pavir.6NG354400, Pavir.1NG565400, Pavir.8KG145900, Pavir.7NG125000, Pavir.3KG348100, Pavir.8NG059400, Pavir.8KG004400, Pavir.4KG009000, Pavir.5KG055600, Pavir.8NG095100,
Pavir.5NG271800, Pavir.1NG132400, Pavir.5NG277700, Pavir.2KG369500, Pavir.3NG039500, Pavir.6KG309900, Pavir.9KG642700, Pavir.1NG477700, Pavir.7KG094700, Pavir.7NG407900, Pavir.4KG252200, Pavir.7KG137500, Pavir.3NG234600, Pavir.5KG753400, Pavir.1NG068600, Pavir.8NG105900, Pavir.1NG355900, Pavir.4NG051300, Pavir.6NG216200, Pavir.4KG193500, Pavir.5NG502200, Pavir.8KG114500, Pavir.J471800, Pavir.5KG456000, Pavir.3NG210100,
Pavir.3KG263800, Pavir.8NG192600, Pavir.3KG126300, Pavir.5KG596800, Pavir.8KG154900, Pavir.4KG352400, Pavir.8NG088200, Pavir.8KG271000, Pavir.4KG023500, Pavir.1NG295000, Pavir.6NG147300, Pavir.3KG432200, Pavir.2NG176700, Pavir.3KG185900, Pavir.8NG085100, Pavir.1KG298900, Pavir.5NG470300, Pavir.9KG204300, Pavir.5KG404300, Pavir.1NG146000, Pavir.3KG374100, Pavir.9KG577100, Pavir.9NG440000, Pavir.2NG364900, Pavir.5KG735100,
Pavir.9NG685300, Pavir.9NG437800, Pavir.5KG016900, Pavir.1NG441500, Pavir.7NG068300, Pavir.3NG067700, Pavir.2KG491600, Pavir.J263500, Pavir.8KG316500, Pavir.7KG148600, Pavir.2NG053500, Pavir.2NG241800, Pavir.9KG442800, Pavir.3NG254300, Pavir.8NG161200, Pavir.6KG110000, Pavir.5NG525500, Pavir.6NG320000, Pavir.2NG497200, Pavir.7NG203500, Pavir.1KG052100, Pavir.7KG343200, Pavir.2KG066400, Pavir.3KG207000, Pavir.9KG590700,
Pavir.J431400, Pavir.J034300, Pavir.1KG266900, Pavir.5KG733500, Pavir.2KG430000, Pavir.7KG171200, Pavir.7KG361700, Pavir.5KG230400, Pavir.3KG267200, Pavir.5NG438800, Pavir.5NG218500, Pavir.J748400, Pavir.4KG380400, Pavir.7KG156500, Pavir.9NG094400, Pavir.3NG209800, Pavir.4KG081600, Pavir.5NG338500, Pavir.2NG041000, Pavir.J716800, Pavir.1KG145200, Pavir.5NG629300, Pavir.5KG216000, Pavir.7NG110300, Pavir.9KG628800,
Pavir.8KG319500, Pavir.3NG090600, Pavir.1KG173000, Pavir.2KG247800, Pavir.1KG504200, Pavir.5KG583800, Pavir.5NG325600, Pavir.J663700, Pavir.2KG340900, Pavir.3KG361400, Pavir.5KG480300, Pavir.5KG173800, Pavir.1KG006800, Pavir.3KG515200, Pavir.6KG093500, Pavir.8NG171500, Pavir.1NG546000, Pavir.7KG308300, Pavir.3KG427200, Pavir.7NG346700, Pavir.5KG220900, Pavir.2KG204500, Pavir.9KG580400, Pavir.5NG031500, Pavir.9NG250900,
Pavir.2KG287900, Pavir.6KG114300, Pavir.3KG273200, Pavir.5KG242800, Pavir.4KG226500, Pavir.2NG270100, Pavir.9KG174300, Pavir.3KG482500, Pavir.6NG115500, Pavir.6NG248500, Pavir.1NG306800, Pavir.3KG133100, Pavir.9NG800600, Pavir.2KG091100, Pavir.8KG170500, Pavir.9NG333300, Pavir.1KG538900, Pavir.6KG316400, Pavir.6NG079500, Pavir.3NG286500, Pavir.4NG285400, Pavir.8NG223200, Pavir.9KG076800, Pavir.9NG787300, Pavir.8KG105100,
Pavir.9KG603500, Pavir.3NG292100, Pavir.7KG326700, Pavir.6KG084400, Pavir.6KG026400, Pavir.2KG151800, Pavir.1NG529200, Pavir.7NG220300, Pavir.2NG043100, Pavir.9NG205900, Pavir.3NG261400, Pavir.1KG524300, Pavir.4NG051500, Pavir.5KG245000, Pavir.7NG449000, Pavir.9KG153100, Pavir.7NG303900, Pavir.2NG191300, Pavir.3NG268700, Pavir.4KG319600, Pavir.9NG681700, Pavir.2KG499100, Pavir.1NG100900, Pavir.5NG159700, Pavir.2KG118600
